MapMan bin: Carbohydrate metabolism > starch metabolism > biosynthesis > ADP-glucose pyrophosphorylase complex
Species: Cucumis sativus
Database: MapMan bin assignment (MapMan store resource 536)
Identifier: 3.2.2.3
Parent bin: Carbohydrate metabolism > starch metabolism > biosynthesis
Child terms with annotated genes: Carbohydrate metabolism > starch metabolism > biosynthesis > ADP-glucose pyrophosphorylase complex > large subunit APL (4); Carbohydrate metabolism > starch metabolism > biosynthesis > ADP-glucose pyrophosphorylase complex > small subunit APS (1)

Carbohydrate metabolism > starch metabolism > biosynthesis > ADP-glucose pyrophosphorylase complex > large subunit APL (4):
csav3_2g014910 csav3_3g013570 csav3_3g045370 csav3_6g015080

Carbohydrate metabolism > starch metabolism > biosynthesis > ADP-glucose pyrophosphorylase complex > small subunit APS (1):
csav3_7g002310
